Predicted complex MBOAT7-RABL3
Organism: Homo sapiens
Complex Portal accession: CPX-11566

Components:
RABL3 (Rab-like protein 3, UniProt Q5HYI8)
MBOAT7 (Membrane-bound acylglycerophosphatidylinositol O-acyltransferase MBOAT7, UniProt Q96N66)

hu.MAP: huMAP3_06324.1
Evidence: machine learning method evidence used in automatic assertion (ECO:0008004)